Sphingolipid metabolism in Mus caroli

Class: Lipid metabolism. Proteins placed by automatic annotation (unreviewed entries).

Member: ceramide glucosyltransferase (EC 2.4.1.80). Genes: Ugcg (A0A6P5PID7)
  an N-acylsphing-4-enine + UDP-alpha-D-glucose = a beta-D-glucosyl-(1<->1')-N-acylsphing-4-enine + UDP + H(+) [RHEA:12088]
  UDP-alpha-D-xylose + an N-acylsphing-4-enine = a beta-D-xylosyl-(1<->1')-N-acylsphing-4-enine + UDP + H(+) [RHEA:70243]
  N-(9Z-octadecenoyl)-sphing-4-enine + UDP-alpha-D-xylose = beta-D-xylosyl-(1<->1')-N-(9Z-octadecenoyl)-sphing-4-enine + UDP + H(+) [RHEA:70247]
Member: sphingomyelin phosphodiesterase (EC 3.1.4.12). Genes: Smpd3 (A0A6P5Q393)
  a sphingomyelin + H2O = phosphocholine + an N-acylsphing-4-enine + H(+) [RHEA:19253]
  an N-(acyl)-sphingosylphosphocholine + H2O = an N-acyl-sphingoid base + phosphocholine + H(+) [RHEA:45300]
  1-hexadecanoyl-sn-glycero-3-phosphocholine + H2O = 1-hexadecanoyl-sn-glycerol + phosphocholine + H(+) [RHEA:41119]
  1-O-octadecyl-sn-glycero-3-phosphocholine + H2O = 1-O-octadecyl-sn-glycerol + phosphocholine + H(+) [RHEA:39923]
  a sphingosylphosphocholine + H2O = a sphingoid base + phosphocholine + H(+) [RHEA:45296]
  N-(hexadecanoyl)-sphing-4-enine-1-phosphocholine + H2O = N-hexadecanoylsphing-4-enine + phosphocholine + H(+) [RHEA:45644]
  N-(15Z-tetracosenoyl)sphing-4-enine-1-phosphocholine + H2O = N-(15Z-tetracosenoyl)-sphing-4-enine + phosphocholine + H(+) [RHEA:45320]
  N-(tetracosanoyl)-sphing-4-enine-1-phosphocholine + H2O = N-tetracosanoyl-sphing-4-enine + phosphocholine + H(+) [RHEA:45324]
Member: sphingomyelin phosphodiesterase (EC 3.1.4.12). Genes: Smpd5 (A0A6P5QYU1)
  a sphingomyelin + H2O = phosphocholine + an N-acylsphing-4-enine + H(+) [RHEA:19253]
  N-(hexadecanoyl)-sphing-4-enine-1-phosphocholine + H2O = N-hexadecanoylsphing-4-enine + phosphocholine + H(+) [RHEA:45644]
Member: ceramidase (EC 3.5.1.23). Genes: Acer1 (A0A6P5NSB4), Acer2 (A0A6P5PQH9), Acer3 (A0A6P5Q2F1)
  an N-acylsphing-4-enine + H2O = sphing-4-enine + a fatty acid [RHEA:20856]
  N-(9Z-octadecenoyl)-sphing-4-enine + H2O = sphing-4-enine + (9Z)-octadecenoate [RHEA:41299]
  an N-acylsphinganine + H2O = sphinganine + a fatty acid [RHEA:33551]
Member. Genes: Cers6 (A0A6P5NXX7), Cers2 (A0A6P5PH89), Cers3 (A0A6P5PZK8), Cers4 (A0A6P5Q759), Cers1 (A0A6P5Q7X0), Cers5 (A0A6P5R8Y6)
  sphinganine + octadecanoyl-CoA = N-(octadecanoyl)-sphinganine + CoA + H(+) [RHEA:36547]
Other members. Genes: Sptssa (A0A6P5QZK9), Sptssb (A0A6P7QVP5)
